A KEGG organism pathway
Organism: Leptospira kmetyi (Prokaryotes > Bacteria > Spirochaetota > Leptospira)
Derived from the reference map by orthology, which does not show that the pathway is active here.

[Reaction sequence 1]
1) D-Fructose 6-phosphate + D-Glyceraldehyde 3-phosphate <=> D-Erythrose 4-phosphate + D-Xylulose 5-phosphate (R01067, EC 2.2.1.1). Catalysed by transketolase: EFP84_14240, EFP84_03650.
2) D-Erythrose 4-phosphate + D-Fructose 6-phosphate <=> Sedoheptulose 7-phosphate + D-Glyceraldehyde 3-phosphate. Sedoheptulose 7-phosphate + D-Glyceraldehyde 3-phosphate <=> D-Erythrose 4-phosphate + D-Fructose 6-phosphate (R08575, EC 2.2.1.2). Catalysed by transaldolase: fsa (EFP84_02455).
3) Sedoheptulose 7-phosphate + D-Glyceraldehyde 3-phosphate <=> D-Ribose 5-phosphate + D-Xylulose 5-phosphate (R01641, EC 2.2.1.1). Catalysed by transketolase: EFP84_14240, EFP84_03650.
4) D-Xylulose 5-phosphate <=> D-Ribulose 5-phosphate. D-Ribulose 5-phosphate <=> D-Xylulose 5-phosphate (R01529, EC 5.1.3.1). Catalysed by ribulose-phosphate 3-epimerase: rpe (EFP84_01950).
5) D-Ribulose 5-phosphate <=> D-Ribose 5-phosphate. D-Ribose 5-phosphate <=> D-Ribulose 5-phosphate (R01056, EC 5.3.1.6). Catalysed by ribose 5-phosphate isomerase B: rpiB (EFP84_09690).

[Reaction sequence 2 (genes listed for only part of it)]
1) beta-D-Glucose 6-phosphate => D-Glucono-1,5-lactone 6-phosphate. Reaction R02736 or R10907. No gene is listed for this step.
2) D-Glucono-1,5-lactone 6-phosphate => 6-Phospho-D-gluconate. D-Glucono-1,5-lactone 6-phosphate + H2O <=> 6-Phospho-D-gluconate (R02035, EC 3.1.1.31). Catalysed by 6-phosphogluconolactonase: pgl (EFP84_18010).
3) 6-Phospho-D-gluconate => D-Ribulose 5-phosphate. Reaction R01528 or R10221. No gene is listed for this step.
4) D-Ribulose 5-phosphate <=> D-Xylulose 5-phosphate. Reaction R01529 (rpe), as in step 4 of reaction sequence 1.
5) From the product of step 3: D-Ribulose 5-phosphate <=> D-Ribose 5-phosphate. Reaction R01056 (rpiB), as in step 5 of reaction sequence 1.
6) D-Ribose 5-phosphate + D-Xylulose 5-phosphate <=> Sedoheptulose 7-phosphate + D-Glyceraldehyde 3-phosphate. Reaction R01641 (EFP84_14240, EFP84_03650), as in step 3 of reaction sequence 1.
7) Sedoheptulose 7-phosphate + D-Glyceraldehyde 3-phosphate <=> D-Erythrose 4-phosphate + D-Fructose 6-phosphate. Reaction R08575 (fsa), as in step 2 of reaction sequence 1.
8) D-Erythrose 4-phosphate + D-Xylulose 5-phosphate <=> D-Fructose 6-phosphate + D-Glyceraldehyde 3-phosphate. Reaction R01067 (EFP84_14240, EFP84_03650), as in step 1 of reaction sequence 1.
9) D-Fructose 6-phosphate <=> alpha-D-Glucose 6-phosphate. alpha-D-Glucose 6-phosphate <=> D-Fructose 6-phosphate (R13199, EC 5.3.1.9). Catalysed by glucose-6-phosphate isomerase: EFP84_08300.
10) alpha-D-Glucose 6-phosphate <=> beta-D-Glucose 6-phosphate (R02739, EC 5.3.1.9). Catalysed by glucose-6-phosphate isomerase: EFP84_08300.

[Further reactions]
D-Fructose 6-phosphate => D-Fructose 1,6-bisphosphate. ATP + D-Fructose 6-phosphate <=> ADP + D-Fructose 1,6-bisphosphate (R00756, EC 2.7.1.11). Catalysed by 6-phosphofructokinase 1: EFP84_20730, EFP84_18540.
D-Fructose 1,6-bisphosphate <=> D-Glyceraldehyde 3-phosphate. D-Fructose 1,6-bisphosphate <=> Glycerone phosphate + D-Glyceraldehyde 3-phosphate (R01068, EC 4.1.2.13). Catalysed by fructose-bisphosphate aldolase, class I: EFP84_17815.
D-Ribose 5-phosphate <=> 5-Phospho-alpha-D-ribose 1-diphosphate. ATP + D-Ribose 5-phosphate <=> AMP + 5-Phospho-alpha-D-ribose 1-diphosphate (R01049, EC 2.7.6.1). Catalysed by ribose-phosphate pyrophosphokinase: EFP84_08835, prs (EFP84_09015).
D-Fructose 1,6-bisphosphate => D-Fructose 6-phosphate. D-Fructose 1,6-bisphosphate + H2O <=> D-Fructose 6-phosphate + Orthophosphate (R00762, EC 3.1.3.11). Catalysed by fructose-1,6-bisphosphatase I: EFP84_01670.
alpha-D-Glucose 6-phosphate <=> beta-D-Fructose 6-phosphate (R02740, EC 5.3.1.9). Catalysed by glucose-6-phosphate isomerase: EFP84_08300.
D-Glycerate => 2-Phospho-D-glycerate. D-Glycerate + ATP <=> 2-Phospho-D-glycerate + ADP (R08572, EC 2.7.1.165). Catalysed by glycerate 2-kinase: EFP84_03195.
alpha-D-Ribose 1-phosphate <=> D-Ribose 5-phosphate (R01057, EC 5.4.2.2). Catalysed by phosphoglucomutase: EFP84_01385.

Name of this pathway: Pentose phosphate pathway - Leptospira kmetyi
KEGG pathway lkm00030
Class: Metabolism > Carbohydrate metabolism

[Modules complete in this genome]
PRPP biosynthesis, ribose-5P => PRPP (M00005)
Pentose phosphate pathway, non-oxidative phase, fructose-6P => ribose-5P (M00007)
